Organism: Clostridium tetani E88. Proteins placed by automatic annotation (unreviewed entries).

Sub-pathway: L-threonine from L-aspartate
Step 1 of 5: aspartate kinase (EC 2.7.2.4). Genes: CTC_02356 (Q891L5), CTC_01282 (Q895J1)
  L-aspartate + ATP = 4-phospho-L-aspartate + ADP [RHEA:23776]
Step 2 of 5: aspartate-semialdehyde dehydrogenase (EC 1.2.1.11). Genes: asd (CTC_02293, Q891S4)
  L-aspartate 4-semialdehyde + phosphate + NADP(+) = 4-phospho-L-aspartate + NADPH + H(+) [RHEA:24284]
Step 3 of 5: homoserine dehydrogenase (EC 1.1.1.3). Genes: CTC_02355 (Q891L6), CTC_00886 (Q896W0)
  L-homoserine + NADP(+) = L-aspartate 4-semialdehyde + NADPH + H(+) [RHEA:15761]
Step 5 of 5: threonine synthase (EC 4.2.3.1). Genes: CTC_02358 (Q891L3), CTC_00570 (Q897Z9)
  O-phospho-L-homoserine + H2O = L-threonine + phosphate [RHEA:10840]

Pathway: L-threonine biosynthesis (amino-acid biosynthesis) in Clostridium tetani E88.
